Organism: Nakamurella panacisegetis. Proteins placed by automatic annotation (unreviewed entries).

Member: glucose-1-phosphate adenylyltransferase (EC 2.7.7.27). Genes: glgC (SAMN04515671_4180, A0A1H0SLV2)
  alpha-D-glucose 1-phosphate + ATP + H(+) = ADP-alpha-D-glucose + diphosphate [RHEA:12120]
Member: maltokinase (EC 2.7.1.175). Genes: SAMN04515671_3661 (A0A1H0RMK8)
  D-maltose + ATP = alpha-maltose 1-phosphate + ADP + H(+) [RHEA:31915]
Other members. Genes: glgB (SAMN04515671_3660, A0A1H0RMY0)

Pathway: glycogen biosynthesis (glycan biosynthesis) in Nakamurella panacisegetis.
